Organism: Triticum turgidum
Source: MapMan bin assignment (PLAZA 5.0)

Genes assigned to this bin (2):
- TRITD2Av1G049800
- TRITD2Bv1G061820

MapMan bin: Protein homeostasis > autophagy > nucleation complexes > complex-I component ATG14
Identifier: 19.3.2.5
Parent bin: Protein homeostasis > autophagy > nucleation complexes
